L-leucine biosynthesis in Jiangella ureilytica

Class: Amino-acid biosynthesis. Proteins placed by automatic annotation (unreviewed entries).

Sub-pathway: L-leucine from 3-methyl-2-oxobutanoate
Step 1 of 4: 2-isopropylmalate synthase (EC 2.3.3.13). Genes: leuA (E1212_05605, A0A4R4RTJ4)
  3-methyl-2-oxobutanoate + acetyl-CoA + H2O = (2S)-2-isopropylmalate + CoA + H(+) [RHEA:21524]
Step 2 of 4: 3-isopropylmalate dehydratase (EC 4.2.1.33). Genes: leuC (E1212_00025, A0A4R4S289), leuD (E1212_00030, A0A4R4S4W8)
  (2R,3S)-3-isopropylmalate = (2S)-2-isopropylmalate [RHEA:32287]
Step 3 of 4: 3-isopropylmalate dehydrogenase (EC 1.1.1.85). Genes: leuB (E1212_17140, A0A4R4RK33)
  (2R,3S)-3-isopropylmalate + NAD(+) = 4-methyl-2-oxopentanoate + CO2 + NADH [RHEA:32271]
Step 4 of 4: branched-chain-amino-acid transaminase (EC 2.6.1.42). Genes: E1212_17155 (A0A4R4RJD5)
  L-isoleucine + 2-oxoglutarate = (S)-3-methyl-2-oxopentanoate + L-glutamate [RHEA:24801]
  L-leucine + 2-oxoglutarate = 4-methyl-2-oxopentanoate + L-glutamate [RHEA:18321]
  L-valine + 2-oxoglutarate = 3-methyl-2-oxobutanoate + L-glutamate [RHEA:24813]
